# RNA biosynthesis > RNA polymerase II-dependent transcription > transcription elongation > SPT4-SPT5 transcription elongation complex

Organism: Triticum aestivum
Source: MapMan bin assignment (PLAZA 5.0)

RNA biosynthesis > RNA polymerase II-dependent transcription > transcription elongation > SPT4-SPT5 transcription elongation complex > component SPT4 (3):
- LOC123044151 (transcription elongation factor SPT4 homolog 1)
- LOC123052028 (transcription elongation factor SPT4 homolog 1)
- LOC123187897 (transcription elongation factor SPT4 homolog 1)

RNA biosynthesis > RNA polymerase II-dependent transcription > transcription elongation > SPT4-SPT5 transcription elongation complex > component SPT5 (6):
- LOC123162823 (putative transcription elongation factor SPT5 homolog 1)
- LOC123145644 (putative transcription elongation factor SPT5 homolog 1)
- LOC123154918 (putative transcription elongation factor SPT5 homolog 1)
- LOC123138391 (putative transcription elongation factor SPT5 homolog 1)
- LOC123163638 (putative transcription elongation factor SPT5 homolog 1)
- LOC123128524 (putative transcription elongation factor SPT5 homolog 1)

Identifier: 15.3.5.3
Parent bin: RNA biosynthesis > RNA polymerase II-dependent transcription > transcription elongation
Child terms with annotated genes: RNA biosynthesis > RNA polymerase II-dependent transcription > transcription elongation > SPT4-SPT5 transcription elongation complex > component SPT4 (3); RNA biosynthesis > RNA polymerase II-dependent transcription > transcription elongation > SPT4-SPT5 transcription elongation complex > component SPT5 (6)
